IMP biosynthesis via de novo pathway in Candidatus Riesia pediculischaeffi

Class: Purine metabolism. Proteins placed by automatic annotation (unreviewed entries).

Sub-pathway: 5-amino-1-(5-phospho-D-ribosyl)imidazole-4-carboxamide from 5-amino-1-(5-phospho-D-ribosyl)imidazole-4-carboxylate
Step 2 of 2: adenylosuccinate lyase (EC 4.3.2.2). Genes: AOQ87_01845 (A0A1V0HKP8)
  N(6)-(1,2-dicarboxyethyl)-AMP = fumarate + AMP [RHEA:16853]
  (2S)-2-[5-amino-1-(5-phospho-beta-D-ribosyl)imidazole-4-carboxamido]succinate = 5-amino-1-(5-phospho-beta-D-ribosyl)imidazole-4-carboxamide + fumarate [RHEA:23920]
